MapMan bin: Cell cycle organisation > DNA replication > maturation > ribonuclease H2 complex > subunit B
Species: Acer truncatum
Database: MapMan bin assignment (PLAZA 5.0)
Identifier: 13.2.4.1.2
Parent bin: Cell cycle organisation > DNA replication > maturation > ribonuclease H2 complex

Genes assigned to this bin (1):
- Atru.BG.264.p
